Nitrate reduction (assimilation) in Corallincola holothuriorum

Class: Nitrogen metabolism. Proteins placed by automatic annotation (unreviewed entries).

Other members. Genes: DU002_06020 (A0A368NL85), DU002_01720 (A0A368NQ60)
